# Glutathione metabolism - Taylorella asinigenitalis MCE3
KEGG pathway tas00480
Organism: Taylorella asinigenitalis MCE3 (Prokaryotes > Bacteria > Betaproteobacteria > Taylorella)
Derived from the reference map by orthology, which does not show that the pathway is active here.
Class: Metabolism > Metabolism of other amino acids

Reactions:
NADPH + Glutathione disulfide => NADP+ + Glutathione. 2 Glutathione + NADP+ <=> Glutathione disulfide + NADPH + H+ (R00115, EC 1.8.1.7). Catalysed by glutathione reductase (NADPH): TASI_0256.
Glutathione => Cys-Gly + L-Glutamate. Glutathione + H2O <=> Cys-Gly + L-Glutamate (R00494, EC 3.4.19.13). Catalysed by gamma-glutamyltranspeptidase / glutathione hydrolase: TASI_0743.
Cys-Gly => Glycine + L-Cysteine. Cys-Gly + H2O <=> L-Cysteine + Glycine (R00899, EC 3.4.11.1, 3.4.11.2, 3.4.13.-). Catalysed by leucyl aminopeptidase: TASI_0549; aminopeptidase N: TASI_0583; dipeptidase D: TASI_0634.
Glutathione + L-Amino acid => (5-L-Glutamyl)-L-amino acid + Cys-Gly. Glutathione + L-Amino acid <=> Cys-Gly + (5-L-Glutamyl)-L-amino acid (R01262, EC 2.3.2.2). Catalysed by gamma-glutamyltranspeptidase / glutathione hydrolase: TASI_0743.
RX + Glutathione => R-S-Glutathione. RX + Glutathione <=> Halide + R-S-Glutathione (R03522, EC 2.5.1.18). Catalysed by glutathione S-transferase: TASI_1513.
R-S-Glutathione => R-S-Cysteinylglycine + L-Glutamate. R-S-Glutathione + H2O <=> R-S-Cysteinylglycine + L-Glutamate (R03916, EC 2.3.2.2). Catalysed by gamma-glutamyltranspeptidase / glutathione hydrolase: TASI_0743.
R-S-Cysteinylglycine => S-Substituted L-cysteine + Glycine. R-S-Cysteinylglycine + H2O <=> S-Substituted L-cysteine + Glycine (R04951, EC 3.4.11.1, 3.4.11.2, 3.4.13.-). Catalysed by leucyl aminopeptidase: TASI_0549; aminopeptidase N: TASI_0583; dipeptidase D: TASI_0634.
NADP+ => NADPH. Isocitrate + NADP+ <=> 2-Oxoglutarate + CO2 + NADPH + H+ (R00267, EC 1.1.1.42). Catalysed by isocitrate dehydrogenase: TASI_0396.

Other genes on the map:
[EC:3.4.13.-]
